# Lysine biosynthesis - Stenotrophomonas pavanii
KEGG pathway spaq00300
Organism: Stenotrophomonas pavanii (Prokaryotes > Bacteria > other Gammaproteobacteria > Stenotrophomonas)
Derived from the reference map by orthology, which does not show that the pathway is active here.
Only part of this genome's gene assignments is listed here.
Class: Metabolism > Amino acid metabolism

Reactions:
L-Aspartate => 4-Phospho-L-aspartate. ATP + L-Aspartate <=> ADP + 4-Phospho-L-aspartate (R00480, EC 2.7.2.4). Catalysed by bifunctional aspartokinase / homoserine dehydrogenase 1: thrA (STNY_R18560).
2,3,4,5-Tetrahydrodipicolinate => N-Succinyl-2-L-amino-6-oxoheptanedioate. Succinyl-CoA + 2,3,4,5-Tetrahydrodipicolinate + H2O <=> CoA + N-Succinyl-2-L-amino-6-oxoheptanedioate (R04365, EC 2.3.1.117). Catalysed by 2,3,4,5-tetrahydropyridine-2,6-dicarboxylate N-succinyltransferase: dapD (STNY_R13950).
N-Succinyl-2-L-amino-6-oxoheptanedioate <=> N-Succinyl-LL-2,6-diaminoheptanedioate. N-Succinyl-LL-2,6-diaminoheptanedioate + 2-Oxoglutarate <=> N-Succinyl-2-L-amino-6-oxoheptanedioate + L-Glutamate (R04475, EC 2.6.1.17). Catalysed by acetylornithine/N-succinyldiaminopimelate aminotransferase: STNY_R35050.
N-Succinyl-LL-2,6-diaminoheptanedioate => LL-2,6-Diaminoheptanedioate. N-Succinyl-LL-2,6-diaminoheptanedioate + H2O <=> Succinate + LL-2,6-Diaminoheptanedioate (R02734, EC 3.5.1.18). Catalysed by succinyl-diaminopimelate desuccinylase: dapE (STNY_R13980).
L-Homoserine <=> L-Aspartate 4-semialdehyde. L-Homoserine + NAD+ <=> L-Aspartate 4-semialdehyde + NADH + H+ (R01773, EC 1.1.1.3). Catalysed by homoserine dehydrogenase: STNY_R32210; bifunctional aspartokinase / homoserine dehydrogenase 1: thrA.
L-Homoserine <=> L-Aspartate 4-semialdehyde. L-Homoserine + NADP+ <=> L-Aspartate 4-semialdehyde + NADPH + H+ (R01775, EC 1.1.1.3). Catalysed by homoserine dehydrogenase: STNY_R32210; bifunctional aspartokinase / homoserine dehydrogenase 1: thrA.

Modules complete in this genome:
Lysine biosynthesis, succinyl-DAP pathway, aspartate => lysine (M00016)
